Glutathione metabolism in Aliidiomarina haloalkalitolerans

Class: Sulfur metabolism. Proteins placed by automatic annotation (unreviewed entries).

Member: glutathione gamma-glutamate hydrolase (EC 3.4.19.13); gamma-glutamyltransferase (EC 2.3.2.2). Genes: ggt (CWE06_01665, A0A432VYB7)
  an S-substituted glutathione + H2O = an S-substituted L-cysteinylglycine + L-glutamate [RHEA:59468]
  an N-terminal (5-L-glutamyl)-[peptide] + an alpha-amino acid = 5-L-glutamyl amino acid + an N-terminal L-alpha-aminoacyl-[peptide] [RHEA:23904]
  glutathione + H2O = L-cysteinylglycine + L-glutamate [RHEA:28807]
